Carbohydrate-active enzymes of one genome, by CAZy family (locus or protein name [GenBank protein]).
Glycoside Hydrolases (GH) in 21 proteins; GlycosylTransferases (GT) in 32 proteins; Carbohydrate Esterases (CE) in 2 proteins; Carbohydrate-Binding Modules (CBM) in 7 proteins

GH3
  QR51_09250 [AMT30972.1]
GH13
  QR51_12645 (fragment) [AMT31545.1]
  QR51_12655 [AMT32885.1]
  QR51_12650 [AMT31546.1]
  QR51_12685 [AMT32886.1]
GH23
  QR51_15625 [AMT32929.1]
  QR51_05305 [AMT30298.1]
GH23+CBM50+CBM50
  QR51_16315 [AMT32160.1]
GH24
  QR51_03545 [AMT30001.1]
GH31
  QR51_14135 [AMT31795.1]
GH73
  QR51_12405 (FlgJ) [AMT31505.1]
GH102
  QR51_16585 [AMT32204.1]
GH103
  QR51_08430 [AMT30840.1]
  QR51_04785 [AMT30222.1]
GHnc
  QR51_08905 [AMT30918.1]
  QR51_16945 [AMT32257.1]
  QR51_10685 [AMT31209.1]
GT2
  QR51_11165 (fragment) [AMT32866.1]
  QR51_10210 [AMT31136.1]
  QR51_07660 [AMT30711.1]
  QR51_16430 [AMT32176.1]
  QR51_02105 [AMT29747.1]
GT4
  QR51_15580 [AMT32037.1]
  QR51_11145 (TviE) [AMT31284.1]
  QR51_00435 [AMT29459.1]
  QR51_00450 [AMT29462.1]
  QR51_15970 [AMT32103.1]
  QR51_15990 [AMT32107.1]
  QR51_15975 [AMT32104.1]
  QR51_18545 [AMT32540.1]
  QR51_18830 [AMT32588.1]
  QR51_07665 [AMT30712.1]
  QR51_07680 [AMT30715.1]
  QR51_15980 [AMT32105.1]
  QR51_07650 [AMT30709.1]
GT9
  QR51_00475 [AMT29467.1]
  QR51_07695 [AMT30718.1]
GT19
  QR51_12145 [AMT31460.1]
GT28
  QR51_15290 [AMT31992.1]
GT30
  QR51_00480 [AMT29468.1]
GT51
  QR51_01640 [AMT29665.1]
  QR51_13835 [AMT32905.1]
  QR51_18460 [AMT32526.1]
  QR51_04640 [AMT30196.1]
GT104
  QR51_08885 [AMT30914.1]
GT107+GT107
  QR51_11120 [AMT31279.1]
GT119
  QR51_15295 [AMT31993.1]
  QR51_01900 [AMT29710.1]
GT121
  QR51_06860 [AMT30567.1]
CE4+GH153
  QR51_10205 [AMT31135.1]
CE11
  QR51_15260 [AMT31986.1]
CBM48+GH13
  QR51_12670 [AMT31549.1]
  QR51_12660 [AMT31547.1]
  QR51_12665 [AMT31548.1]
CBM50
  QR51_08310 [AMT30819.1]
  QR51_14770 [AMT31901.1]
  QR51_18635 [AMT32556.1]

The entry described above is Bordetella pertussis I496.